Bacterial chemotaxis - Profundibacter amoris
KEGG pathway pamo02030
Organism: Profundibacter amoris (Prokaryotes > Bacteria > Alphaproteobacteria > Profundibacter)
Projected from a reference pathway through KEGG orthologs, so not all of it need apply to this organism.
Only part of this genome's gene assignments is listed here.
Class: Cellular Processes > Cell motility

Interactions and regulation (reference wiring, genes placed by orthology)
  BAR1_09525 [cheD] activates BAR1_09530 [mcp].
  BAR1_09530 [mcp] activates the complex of BAR1_09505 [cheW] + BAR1_09500 [cheA].
  BAR1_09510 [cheR] activates and inhibits BAR1_09530 [mcp] by methylation.
  The complex of BAR1_17650 [fliN] + BAR1_04355 [fliM] + BAR1_06175 [fliG] acts indirectly on the complex of motA + BAR1_17615 [motB].

Genes
  BAR1_09510: chemotaxis protein methyltransferase CheR [K00575; EC 2.1.1.80]
  BAR1_06175: flagellar motor switch protein FliG [K02410]
  BAR1_04355: flagellar motor switch protein FliM [K02416]
  BAR1_17650: flagellar motor switch protein FliN [K02417]
  motA (BAR1_17680): chemotaxis protein MotA [K02556]
  BAR1_17615: chemotaxis protein MotB [K02557]
  BAR1_09530: HAMP domain-containing protein [K03406]
  BAR1_09500: two-component system, chemotaxis family, sensor kinase CheA [K03407; EC 2.7.13.3]
  BAR1_09505: purine-binding chemotaxis protein CheW [K03408]
  BAR1_09525: chemotaxis protein CheD [K03411; EC 3.5.1.44]
